Glycogen biosynthesis in Thermus arciformis

Class: Glycan biosynthesis. Proteins placed by automatic annotation (unreviewed entries).

Member: glucose-1-phosphate adenylyltransferase (EC 2.7.7.27). Genes: glgC (SAMN04488243_13717, A0A1G7JSQ3)
  alpha-D-glucose 1-phosphate + ATP + H(+) = ADP-alpha-D-glucose + diphosphate [RHEA:12120]
Member: starch synthase (EC 2.4.1.21). Genes: glgA (SAMN04488243_13713, A0A1G7JR88)
  [(1->4)-alpha-D-glucosyl](n) + ADP-alpha-D-glucose = [(1->4)-alpha-D-glucosyl](n+1) + ADP + H(+) [RHEA:18189]
